Ureide biosynthesis

Organism: Prunus avium
Source: Plant Reactome R-PAV-1119407; GO: ureide biosynthetic process (GO:0010137)

Inferred computationally, by protein orthology, from the curated rice pathway; names of forms and residue numbers follow that pathway's proteins.

Part of: Nucleotide metabolism

Steps, following the curated links (steps without a link are placed after those that make their inputs):

Reaction 1: Xanthine dehydrogenase
Equation: H2O + NAD+ [cytosol] + xanthine [cytosol] => H+ [cytosol] + NADH [cytosol] + urate [cytosol]
Enzyme or catalyst: LOC110760280 [cytosol], xanthine dehydrogenase activity (EC 1.17.1.4)
Where:
  xanthine = 9H-xanthine
  urate = 7,9-dihydro-1H-purine-2,6,8(3H)-trione
Followed by: step 2

Reaction 2: Urate oxidase
Equation: H2O + O2 + urate [peroxisomal matrix] => 5-hydroxyisouric acid [peroxisomal matrix] + H2O2 [peroxisomal matrix]
Enzyme or catalyst: LOC110758511 [peroxisomal matrix], urate oxidase activity (EC 1.7.3.3)
Followed by: step 3

Reaction 3: Hydroxyisourate hydrolase
Equation: H2O + 5-hydroxyisouric acid [peroxisomal matrix] => 5-hydroxy-2-oxo-4-ureido-2,5-dihydro-1H imidazole-5-carboxylate [peroxisomal matrix]
Enzyme or catalyst: LOC110756066 [peroxisomal matrix], hydroxyisourate hydrolase activity (EC 3.5.2.17)

Reaction 4: IMP dehydrogenase
Equation: H2O + NAD+ [plastid stroma] + IMP [plastid stroma] => NADH [plastid stroma] + XMP [plastid stroma]
Enzyme or catalyst: Pav_sc0000205.1_g200.1.mk [plastid], IMP dehydrogenase activity (EC 1.1.1.205)
Where:
  XMP = 5'-xanthylate(2-)

Participating genes (4): LOC110756066, LOC110758511, LOC110760280, Pav_sc0000205.1_g200.1.mk